Organism: Triticum urartu

Inferred computationally, by protein orthology, from the curated rice pathway; names of forms and residue numbers follow that pathway's proteins.

Steps in order:

Step 1: Serine O-acetyltransferase
Equation: L-Ser + Ac-CoA → OAcSer + CoA-SH
Location: cytosol
Catalysed by: Serine O-acetyltransferase, L-serine O-acetyltransferase activity (EC 2.3.1.30)
Where:
  L-Ser = L-serine zwitterion
  Ac-CoA = acetyl-CoA(4-)
  OAcSer = O-acetyl-L-serine
  CoA-SH = coenzyme A(4-)
  Serine O-acetyltransferase = any of LOC125544746, TuG1812S0000278300.01, LOC125552607
Followed by: step 2

Step 2: Cysteine synthase
Equation: OAcSer + H2S → L-Cys + CH3COO-
Location: cytosol
Catalysed by: Cysteine synthase, cysteine synthase activity (EC 2.5.1.47)
Where:
  H2S = hydrosulfide
  L-Cys = L-cysteine zwitterion
  CH3COO- = acetic acid
  Cysteine synthase = any of LOC125507116, LOC125542755

Participating genes (5): LOC125507116, LOC125542755, LOC125544746, LOC125552607, TuG1812S0000278300.01

Name of the pathway: Cysteine biosynthesis I
Plant Reactome R-TUR-1119331; GO: L-cysteine biosynthetic process (GO:0019344)

Parent pathway: Amino acid biosynthesis